EMBL GEMs Moellerella wisconsensis ATCC 35017: Methionine Metabolism
Organism: Moellerella wisconsensis ATCC 35017
16 reactions and 16 genes.
The model file names no subsystems; reactions are grouped by the subsystem or pathway that their identifiers have in BiGG, VMH, KEGG or MetaCyc, so a group may be only a fragment of its pathway.

- Acetyl-CoA + L-Homoserine ⇌ CoA + O Acetyl L homoserine in the cytosol. Homoserine O trans acetylase (EC 2.3.1.31), no gene assigned.
- Hydrogen sulfide + O Acetyl L homoserine → Acetate + H+ + L-Homocysteine in the cytosol. O acetylhomoserine  thiol  lyase (EC 2.5.1.49), encoded by WP_053907509.1.
- 5-Methyltetrahydrofolate + L-Homocysteine → H+ + L-Methionine + 5,6,7,8-Tetrahydrofolate in the cytosol. Methionine synthase (EC 2.1.1.13), encoded by WP_053907469.1 or WP_053907534.1.
- ATP + H2O + L-Methionine → S-Adenosyl-L-methionine + Phosphate + Diphosphate in the cytosol. Methionine adenosyltransferase (EC 2.5.1.6), encoded by WP_053907852.1.
- S-Adenosyl-L-methionine + Cytosine ⇌ S-Adenosyl-L-homocysteine + H+ + 5-Methylcytosine in the cytosol. Cytosine 5 methyltransferase (EC 2.1.1.37), no gene assigned.
- S-Adenosyl-L-homocysteine + H2O → Adenine + S-Ribosyl-L-homocysteine in the cytosol. S-adenosylhomocysteine nucleosidase (EC 3.2.2.9), encoded by mtnN [WP_047256883_1] or WP_053907754.1.
- S-Ribosyl-L-homocysteine → 4,5-dihydroxy-2,3-pentanedione + L-Homocysteine in the cytosol. S-ribosylhomocysteine cleavage enzyme (EC 4.4.1.21), encoded by WP_053909110.1.
- 4,5-dihydroxy-2,3-pentanedione → H2O + 4-hydroxy-5-methyl-3(2H)-furanone in the cytosol. 4,5-dihydroxy-2,3-pentanedione cyclization (spontaneous), spontaneous (no gene).
- 5-Methyltetrahydrofolate + L-Homocysteine → L-Methionine + 5,6,7,8-Tetrahydrofolate in the cytosol. METS (EC 2.1.1.13), encoded by WP_053907469.1 or WP_053907534.1.
- H2O + L-Methionine → 2-Oxobutanoate + Ammonium + Methanethiol in the cytosol. Methionine g lyase (EC 4.4.1.11), encoded by WP_053906869.1.
- Hydrogen peroxide + L-Methionine → H2O + L-methionine-R-sulfoxide in the cytosol. Methionine oxidation 2 (spontaneous), spontaneous (no gene).
- L-methionine-R-sulfoxide + Reduced thioredoxin → H2O + L-Methionine + Oxidized thioredoxin in the cytosol. L-methionine-R-sulfoxide reductase (EC 1.8.4.14), encoded by (trxA [WP_047254888_1] and WP_053908256.1) or (WP_053907776.1 and WP_053908256.1) or (WP_053908256.1 and WP_053909052.1).
- L-Homoserine + Succinyl-CoA → CoA + O-Succinyl-L-homoserine in the cytosol. Homoserine O-succinyltransferase (EC 2.3.1.46), encoded by WP_053907462.1.
- L-Cysteine + O-Succinyl-L-homoserine → L-Cystathionine + H+ + Succinate in the cytosol. O-succinylhomoserine lyase (L-cysteine) (EC 2.5.1.48), encoded by WP_053907200.1.
- L-Cystathionine + H2O → L-Homocysteine + Ammonium + Pyruvate in the cytosol. Cystathionine b-lyase (EC 4.4.1.8), encoded by WP_053907643.1.
- L-Methionine Sulfoxide + Reduced thioredoxin → H2O + L-Methionine + Oxidized thioredoxin in the cytosol. L-methionine-S-oxide reductase (EC 1.8.4.14), encoded by (msrA [WP_047254815_1] and trxA [WP_047254888_1]) or (msrA [WP_047254815_1] and WP_053907776.1) or (msrA [WP_047254815_1] and WP_053909052.1).